Tetrahydrofolate interconversion in Streptococcus oralis subsp. dentisani

Class: One-carbon metabolism. Proteins placed by automatic annotation (unreviewed entries).

Member: glycine hydroxymethyltransferase (EC 2.1.2.1). Genes: glyA (CYK16_04755, A0A2I1UF42)
  (6R)-5,10-methylene-5,6,7,8-tetrahydrofolate + glycine + H2O = (6S)-5,6,7,8-tetrahydrofolate + L-serine [RHEA:15481]
Member: methylenetetrahydrofolate reductase (NADH) (EC 1.5.1.54); methylenetetrahydrofolate reductase [NAD(P)H] (EC 1.5.1.20). Genes: metF (CYK16_00940, A0A2I1UH57)
  (6S)-5-methyl-5,6,7,8-tetrahydrofolate + NAD(+) = (6R)-5,10-methylene-5,6,7,8-tetrahydrofolate + NADH + H(+) [RHEA:19821]
Member: formate--tetrahydrofolate ligase (EC 6.3.4.3). Genes: fhs (CYK16_04915, A0A2I1UF23)
  (6S)-5,6,7,8-tetrahydrofolate + formate + ATP = (6R)-10-formyltetrahydrofolate + ADP + phosphate [RHEA:20221]
Member: methenyltetrahydrofolate cyclohydrolase (EC 3.5.4.9); methylenetetrahydrofolate dehydrogenase (NADP(+)) (EC 1.5.1.5). Genes: folD (CYK16_10450, A0A2I1UBI1)
  (6R)-5,10-methenyltetrahydrofolate + H2O = (6R)-10-formyltetrahydrofolate + H(+) [RHEA:23700]
  (6R)-5,10-methylene-5,6,7,8-tetrahydrofolate + NADP(+) = (6R)-5,10-methenyltetrahydrofolate + NADPH [RHEA:22812]
